A KEGG organism pathway
Organism: Malaciobacter molluscorum (Prokaryotes > Bacteria > Campylobacterota > Malaciobacter)
Projected from a reference pathway through KEGG orthologs, so not all of it need apply to this organism.

Reaction sequence 1:
(1) Oxaloacetate + Acetyl-CoA <=> Citrate. Citrate + CoA <=> Acetyl-CoA + H2O + Oxaloacetate (R00351, EC 2.3.3.1, 2.3.3.5). Catalysed by citrate synthase: gltA (AMOL_2355); 2-methylcitrate synthase: prpC (AMOL_2404).
(2) Citrate <=> Isocitrate. Citrate <=> cis-Aconitate + H2O (R01325, EC 4.2.1.3). Catalysed by aconitate hydratase 2 / 2-methylisocitrate dehydratase: acnB (AMOL_1073). Then: Isocitrate <=> cis-Aconitate + H2O (R01900, EC 4.2.1.3). Catalysed by aconitate hydratase 2 / 2-methylisocitrate dehydratase: acnB. Alternatively: Citrate <=> Isocitrate (R01324, EC 4.2.1.3). Catalysed by aconitate hydratase 2 / 2-methylisocitrate dehydratase: acnB.
(3) Isocitrate => 2-Oxoglutarate. Isocitrate + NADP+ <=> Oxalosuccinate + NADPH + H+ (R01899, EC 1.1.1.42). Catalysed by isocitrate dehydrogenase: icd (AMOL_1648). Then: Oxalosuccinate <=> 2-Oxoglutarate + CO2 (R00268, EC 1.1.1.42). Catalysed by isocitrate dehydrogenase: icd. Alternatively: Isocitrate + NADP+ <=> 2-Oxoglutarate + CO2 + NADPH + H+ (R00267, EC 1.1.1.42). Catalysed by isocitrate dehydrogenase: icd.

Reaction sequence 2:
(1) Pyruvate + Thiamin diphosphate => 2-(alpha-Hydroxyethyl)thiamine diphosphate. Pyruvate + Thiamin diphosphate <=> 2-(alpha-Hydroxyethyl)thiamine diphosphate + CO2 (R00014, EC 1.2.4.1). Catalysed by pyruvate dehydrogenase E1 component: aceE (AMOL_1784).
(2) 2-(alpha-Hydroxyethyl)thiamine diphosphate + Enzyme N6-(lipoyl)lysine <=> [Dihydrolipoyllysine-residue acetyltransferase] S-acetyldihydrolipoyllysine + Thiamin diphosphate (R03270, EC 1.2.4.1). Catalysed by pyruvate dehydrogenase E1 component: aceE.
(3) [Dihydrolipoyllysine-residue acetyltransferase] S-acetyldihydrolipoyllysine <=> Acetyl-CoA + Enzyme N6-(dihydrolipoyl)lysine. Acetyl-CoA + Enzyme N6-(dihydrolipoyl)lysine <=> CoA + [Dihydrolipoyllysine-residue acetyltransferase] S-acetyldihydrolipoyllysine (R02569, EC 2.3.1.12). Catalysed by pyruvate dehydrogenase E2 component (dihydrolipoyllysine-residue acetyltransferase): aceF (AMOL_1783).
* Alternative to steps 1-3: Pyruvate => Acetyl-CoA. Pyruvate + CoA + NAD+ <=> Acetyl-CoA + CO2 + NADH + H+ (R00209, EC 1.2.1.104). Catalysed by pyruvate dehydrogenase E1 component: aceE; dihydrolipoyl dehydrogenase: lpdA (AMOL_1782); pyruvate dehydrogenase E2 component (dihydrolipoyllysine-residue acetyltransferase): aceF. Alternatively: 2 Reduced ferredoxin + Acetyl-CoA + CO2 + 2 H+ <=> 2 Oxidized ferredoxin + Pyruvate + CoA (R01196, EC 1.2.7.1, 1.2.7.11). Catalysed by 2-oxoglutarate/2-oxoacid ferredoxin oxidoreductase subunit alpha: oorA (AMOL_1866); 2-oxoglutarate/2-oxoacid ferredoxin oxidoreductase subunit beta: oorB (AMOL_1867); pyruvate-ferredoxin/flavodoxin oxidoreductase: por (AMOL_0194). Alternatively: Pyruvate + CoA + Oxidized flavodoxin <=> Acetyl-CoA + CO2 + Reduced flavodoxin (R10866, EC 1.2.8.1). Catalysed by pyruvate-ferredoxin/flavodoxin oxidoreductase: por.
(4) Enzyme N6-(dihydrolipoyl)lysine <=> Enzyme N6-(lipoyl)lysine. Enzyme N6-(dihydrolipoyl)lysine + NAD+ <=> Enzyme N6-(lipoyl)lysine + NADH + H+ (R07618, EC 1.8.1.4). Catalysed by dihydrolipoyl dehydrogenase: lpdA.

Reaction sequence 3 (genes listed for only part of it):
(1) Acetyl-CoA + Oxaloacetate <=> Citrate. Reaction R00351 (gltA, prpC), as in step 1 of reaction sequence 1.
(2) Citrate <=> Isocitrate. Reaction R01325 (acnB), as in step 2 of reaction sequence 1. Then: Reaction R01900 (acnB), as in step 2 of reaction sequence 1. Alternatively: Reaction R01324 (acnB), as in step 2 of reaction sequence 1.
(3) Isocitrate => 2-Oxoglutarate. Reaction R01899 (icd), as in step 3 of reaction sequence 1. Then: Reaction R00268 (icd), as in step 3 of reaction sequence 1. Alternatively: Reaction R00267 (icd), as in step 3 of reaction sequence 1.
(4) 2-Oxoglutarate + Enzyme N6-(lipoyl)lysine => [Dihydrolipoyllysine-residue succinyltransferase] S-succinyldihydrolipoyllysine. Reaction R00621 then R03316 or R01700. No gene is listed for this step.
(5) [Dihydrolipoyllysine-residue succinyltransferase] S-succinyldihydrolipoyllysine <=> Succinyl-CoA + Enzyme N6-(dihydrolipoyl)lysine. Reaction R02570. No gene is listed for this step.
(6) Enzyme N6-(dihydrolipoyl)lysine <=> Enzyme N6-(lipoyl)lysine. Reaction R07618 (lpdA), as in step 4 of reaction sequence 2.
* Alternative to steps 4-5: 2-Oxoglutarate <=> Succinyl-CoA. 2 Reduced ferredoxin + Succinyl-CoA + CO2 + 2 H+ <=> 2 Oxidized ferredoxin + 2-Oxoglutarate + CoA (R01197, EC 1.2.7.11, 1.2.7.3). Catalysed by 2-oxoglutarate/2-oxoacid ferredoxin oxidoreductase subunit alpha: oorA; 2-oxoglutarate/2-oxoacid ferredoxin oxidoreductase subunit beta: oorB; 2-oxoglutarate ferredoxin oxidoreductase subunit delta: oorD (AMOL_1865); 2-oxoglutarate ferredoxin oxidoreductase subunit gamma: oorC (AMOL_1868).
(7) Succinyl-CoA <=> Succinate. ATP + Succinate + CoA <=> ADP + Orthophosphate + Succinyl-CoA (R00405, EC 6.2.1.5). Catalysed by succinyl-CoA synthetase alpha subunit: sucD (AMOL_2377); succinyl-CoA synthetase beta subunit: sucC (AMOL_2376).
(8) Succinate <=> Fumarate. Quinone + Succinate <=> Hydroquinone + Fumarate (R02164, EC 1.3.5.1). Catalysed by succinate dehydrogenase flavoprotein subunit: frdA1 (AMOL_2365), frdA2 (AMOL_2528); succinate dehydrogenase iron-sulfur subunit: frdB1 (AMOL_2366), frdB2 (AMOL_2527); succinate dehydrogenase subunit C: frdC1 (AMOL_2364), frdC2 (AMOL_2529).
(9) Fumarate <=> (S)-Malate. (S)-Malate <=> Fumarate + H2O (R01082, EC 4.2.1.2). Catalysed by fumarate hydratase, class I: fumA1 (AMOL_1355), fumA2 (AMOL_2569); fumarate hydratase, class II: fumC (AMOL_1353).
(10) (S)-Malate => Oxaloacetate. (S)-Malate + NAD+ <=> Oxaloacetate + NADH + H+ (R00342, EC 1.1.1.37). Catalysed by malate dehydrogenase: mdh (AMOL_1787). Alternatively: (S)-Malate + Quinone <=> Oxaloacetate + Hydroquinone (R00361, EC 1.1.5.4). Catalysed by malate dehydrogenase (quinone): mqo (AMOL_0558).

Further reactions:
* Oxaloacetate => Phosphoenolpyruvate. ATP + Oxaloacetate <=> ADP + Phosphoenolpyruvate + CO2 (R00341, EC 4.1.1.49). Catalysed by phosphoenolpyruvate carboxykinase (ATP): pckA (AMOL_1431).
* Pyruvate => Oxaloacetate. ATP + Pyruvate + HCO3- <=> ADP + Orthophosphate + Oxaloacetate (R00344, EC 6.4.1.1). Catalysed by pyruvate carboxylase subunit A: pycA (AMOL_1034); pyruvate carboxylase subunit B: oadA (AMOL_1433).

The pathway described above: Citrate cycle (TCA cycle) - Malaciobacter molluscorum
KEGG pathway amol00020
Class: Metabolism > Carbohydrate metabolism

The citrate cycle (TCA cycle, Krebs cycle) is an important aerobic pathway for the final steps of the oxidation of carbohydrates and fatty acids. The cycle starts with acetyl-CoA, the activated form of acetate, derived from glycolysis and pyruvate oxidation for carbohydrates and from beta oxidation of fatty acids. The two-carbon acetyl group in acetyl-CoA is transferred to the four-carbon compound of oxaloacetate to form the six-carbon compound of citrate. In a series of reactions two carbons in citrate are oxidized to CO2 and the reaction pathway supplies NADH for use in the oxidative phosphorylation and other metabolic processes. The pathway also supplies important precursor metabolites including 2-oxoglutarate. At the end of the cycle the remaining four-carbon part is transformed back to oxaloacetate. According to the genome sequence data, many organisms seem to lack genes for the full cycle, but contain genes for specific segments.

Modules complete in this genome:
* Citrate cycle, first carbon oxidation, oxaloacetate => 2-oxoglutarate (M00010)
* Gluconeogenesis, oxaloacetate => fructose-6P (M00003)
* Pyruvate oxidation, pyruvate => acetyl-CoA (M00307)
